Lipopolysaccharide biosynthesis in Parashewanella curva

Class: Bacterial outer membrane biogenesis. Proteins placed by automatic annotation (unreviewed entries).

Member: 3-deoxy-8-phosphooctulonate synthase (EC 2.5.1.55). Genes: kdsA (D5018_08120, A0A3L8PY41)
  D-arabinose 5-phosphate + phosphoenolpyruvate + H2O = 3-deoxy-alpha-D-manno-2-octulosonate-8-phosphate + phosphate [RHEA:14053]
Member: Kdo2-lipid IVA acyltransferase (EC 2.3.1.241). Genes: lpxL (D5018_00945, A0A3L8Q226)
  an alpha-Kdo-(2->4)-alpha-Kdo-(2->6)-lipid IVA + a fatty acyl-[ACP] = an alpha-Kdo-(2->4)-alpha-Kdo-(2->6)-(acyl)-lipid IVA + holo-[ACP] [RHEA:69396]
